A KEGG organism pathway
Organism: Arcobacter cloacae (Prokaryotes > Bacteria > Campylobacterota > Arcobacter)
Projected from a reference pathway through KEGG orthologs, so not all of it need apply to this organism.

[Reactions]
  Acetyl-CoA <=> Acetoacetyl-CoA. 2 Acetyl-CoA <=> CoA + Acetoacetyl-CoA (R00238, EC 2.3.1.16, 2.3.1.9). Catalysed by acetyl-CoA C-acetyltransferase: fadI (ACLO_1633).
  Succinate <=> Fumarate. Quinone + Succinate <=> Hydroquinone + Fumarate (R02164, EC 1.3.5.1). Catalysed by succinate dehydrogenase flavoprotein subunit: frdA (ACLO_0427); succinate dehydrogenase iron-sulfur subunit: frdB (ACLO_0426); succinate dehydrogenase subunit C: frdC (ACLO_0428).
  Pyruvate => (S)-2-Acetolactate. (S)-2-Acetolactate + CO2 <=> 2 Pyruvate (R00226, EC 2.2.1.6). Catalysed by acetolactate synthase I/II/III large subunit: als (ACLO_2598), ilvI (ACLO_1392); acetolactate synthase I/III small subunit: ilvH (ACLO_1391).
  Pyruvate => Acetyl-CoA. 2 Reduced ferredoxin + Acetyl-CoA + CO2 + 2 H+ <=> 2 Oxidized ferredoxin + Pyruvate + CoA (R01196, EC 1.2.7.1, 1.2.7.11). Catalysed by pyruvate ferredoxin oxidoreductase alpha subunit: porA (ACLO_0157); pyruvate ferredoxin oxidoreductase beta subunit: porB (ACLO_0156); pyruvate ferredoxin oxidoreductase delta subunit: porD (ACLO_0158); pyruvate ferredoxin oxidoreductase gamma subunit: porG (ACLO_0159); 2-oxoglutarate/2-oxoacid ferredoxin oxidoreductase subunit alpha: oorA (ACLO_0956); 2-oxoglutarate/2-oxoacid ferredoxin oxidoreductase subunit beta: oorB (ACLO_0955).
  Butanal => Butanoyl-CoA. Butanal + CoA + NAD+ <=> Butanoyl-CoA + NADH + H+ (R01172, EC 1.2.1.10, 1.2.1.87). Catalysed by acetaldehyde/propanal dehydrogenase: dmpF (ACLO_a0140).
  Crotonoyl-CoA <=> (S)-3-Hydroxybutanoyl-CoA. (S)-3-Hydroxybutanoyl-CoA <=> Crotonoyl-CoA + H2O (R03026, EC 4.2.1.17). Catalysed by 3-hydroxyacyl-CoA dehydrogenase / enoyl-CoA hydratase / 3-hydroxybutyryl-CoA epimerase: fadJ (ACLO_1634).
  (S)-3-Hydroxybutanoyl-CoA <=> Acetoacetyl-CoA. (S)-3-Hydroxybutanoyl-CoA + NAD+ <=> Acetoacetyl-CoA + NADH + H+ (R01975, EC 1.1.1.35). Catalysed by 3-hydroxyacyl-CoA dehydrogenase / enoyl-CoA hydratase / 3-hydroxybutyryl-CoA epimerase: fadJ.
  (S)-3-Hydroxybutanoyl-CoA <=> (R)-3-Hydroxybutanoyl-CoA (R03276, EC 5.1.2.3). Catalysed by 3-hydroxyacyl-CoA dehydrogenase / enoyl-CoA hydratase / 3-hydroxybutyryl-CoA epimerase: fadJ.
  Glutaconyl-1-CoA => Crotonoyl-CoA. Glutaconyl-1-CoA <=> Crotonoyl-CoA + CO2 (R03028, EC 1.3.8.6, 7.2.4.5). Catalysed by carboxybiotin decarboxylase: oadB1 (ACLO_0289), oadB2 (ACLO_1340).

Name of this pathway: Butanoate metabolism - Arcobacter cloacae
KEGG pathway aclo00650
Class: Metabolism > Carbohydrate metabolism
